PCID2: predicted functional interactions
Reactome functional interaction network. Organism: Homo sapiens.

- PCID2 has a predicted functional interaction (classifier score) with ATG16L1 (0.91), DDX39B (0.89), LENG8 (0.88), MCM3AP (0.95), NXF1 (0.92).